# Protein biosynthesis > mRNA quality control > NMD Nonsense-Mediated Decay > SMG1C protein kinase complex

Organism: Aquilegia oxysepala
Source: MapMan bin assignment (PLAZA 5.0)

Protein biosynthesis > mRNA quality control > NMD Nonsense-Mediated Decay > SMG1C protein kinase complex > kinase component SMG1 (1):
Aqoxy6G00945

Protein biosynthesis > mRNA quality control > NMD Nonsense-Mediated Decay > SMG1C protein kinase complex > component SMG8 (1):
Aqoxy1G01103

Protein biosynthesis > mRNA quality control > NMD Nonsense-Mediated Decay > SMG1C protein kinase complex > component SMG9 (1):
Aqoxy3G02101

Identifier: 17.3.2.2
Parent bin: Protein biosynthesis > mRNA quality control > NMD Nonsense-Mediated Decay
Child terms with annotated genes: Protein biosynthesis > mRNA quality control > NMD Nonsense-Mediated Decay > SMG1C protein kinase complex > kinase component SMG1 (1); Protein biosynthesis > mRNA quality control > NMD Nonsense-Mediated Decay > SMG1C protein kinase complex > component SMG8 (1); Protein biosynthesis > mRNA quality control > NMD Nonsense-Mediated Decay > SMG1C protein kinase complex > component SMG9 (1)
